EMBL GEMs Roseivirga echinicomitans KMM 6058: Membrane Lipid Metabolism
Organism: Roseivirga echinicomitans KMM 6058
50 reactions and 26 genes.
The model file names no subsystems; reactions are grouped by the subsystem or pathway that their identifiers have in BiGG, VMH, KEGG or MetaCyc, so a group may be only a fragment of its pathway.

- Butanoyl-CoA + FAD <=> Crotonoyl-CoA + FADH2 in the cytosol. Acyl-CoA dehydrogenase (butanoyl-CoA) (EC 1.3.99.3), encoded by WP_068416424.1 or WP_068416916.1.
- (S)-3-Hydroxybutanoyl-CoA <=> Crotonoyl-CoA + H2O in the cytosol. 3-hydroxyacyl-CoA dehydratase (3-hydroxybutanoyl-CoA) (EC 4.2.1.55), encoded by WP_068411655.1 or WP_068414432.1 or WP_068417123.1.
- FAD + Hexanoyl-CoA (n-C6:0CoA) <=> FADH2 + Trans-Hex-2-enoyl-CoA in the cytosol. Acyl-CoA dehydrogenase (hexanoyl-CoA) (EC 1.3.99.3), encoded by WP_068416424.1 or WP_068416916.1.
- (S)-3-Hydroxyhexanoyl-CoA <=> H2O + Trans-Hex-2-enoyl-CoA in the cytosol. 3-hydroxyacyl-CoA dehydratase (3-hydroxyhexanoyl-CoA) (EC 4.2.1.74), encoded by WP_068411655.1 or WP_068414432.1 or WP_068417123.1.
- FAD + Octanoyl-CoA (n-C8:0CoA) <=> FADH2 + Trans-Oct-2-enoyl-CoA in the cytosol. Acyl-CoA dehydrogenase (octanoyl-CoA) (EC 1.3.99.3), encoded by WP_068416424.1 or WP_068416916.1.
- (S)-3-Hydroxyoctanoyl-CoA <=> H2O + Trans-Oct-2-enoyl-CoA in the cytosol. 3-hydroxyacyl-CoA dehydratase (3-hydroxyoctanoyl-CoA) (EC 4.2.1.74), encoded by WP_068411655.1 or WP_068414432.1 or WP_068417123.1.
- Dodecanoyl-CoA (n-C12:0CoA) + FAD => Trans-Dodec-2-enoyl-CoA + FADH2 in the cytosol. Acyl-CoA dehydrogenase (dodecanoyl-CoA) (EC 1.3.99.3), encoded by WP_068416424.1 or WP_068416916.1.
- (S)-3-Hydroxydodecanoyl-CoA <=> Trans-Dodec-2-enoyl-CoA + H2O in the cytosol. 3-hydroxyacyl-CoA dehydratase (3-hydroxydodecanoyl-CoA) (EC 4.2.1.74), encoded by WP_068411655.1 or WP_068414432.1 or WP_068417123.1.
- FAD + Tetradecanoyl-CoA (n-C14:0CoA) <=> FADH2 + Trans-Tetradec-2-enoyl-CoA in the cytosol. Acyl-CoA dehydrogenase (tetradecanoyl-CoA) (EC 1.3.99.3), encoded by WP_068416424.1 or WP_068416916.1.
- Tetradecenoyl-CoA (n-C14:1CoA) <=> Trans-Tetradec-2-enoyl-CoA in the cytosol. 3-cis-2-trans-enoyl-CoA isomerase (EC 5.3.3.8), encoded by WP_068414432.1 or WP_068417123.1.
- (S)-3-Hydroxytetradecanoyl-CoA <=> H2O + Trans-Tetradec-2-enoyl-CoA in the cytosol. 3-hydroxyacyl-CoA dehydratase (3-hydroxytetradecanoyl-CoA) (EC 4.2.1.74), encoded by WP_068411655.1 or WP_068414432.1 or WP_068417123.1.
- FAD + Stearoyl-CoA (n-C18:0CoA) <=> FADH2 + Trans-Octadec-2-enoyl-CoA in the cytosol. Acyl-CoA dehydrogenase (octadecanoyl-CoA), encoded by WP_068416424.1 or WP_068416916.1.
- Octadecenoyl-CoA (n-C18:1CoA) <=> Trans-Octadec-2-enoyl-CoA in the cytosol. 3-cis-2-trans-enoyl-CoA isomerase (EC 5.3.3.8), encoded by WP_068414432.1 or WP_068417123.1.
- (S)-3-Hydroxyoctadecanoyl-CoA <=> H2O + Trans-Octadec-2-enoyl-CoA in the cytosol. 3-hydroxyacyl-CoA dehydratase (3-hydroxyoctadecanoyl-CoA) (EC 4.2.1.134), encoded by WP_068414432.1 or WP_068417123.1.
- Hexadecenoyl-CoA (n-C16:1CoA) <=> Trans-Hexadec-2-enoyl-CoA in the cytosol. 3-cis-2-trans-enoyl-CoA isomerase (EC 5.3.3.8), encoded by WP_068414432.1 or WP_068417123.1.
- FAD + Palmitoyl-CoA (n-C16:0CoA) <=> FADH2 + Trans-Hexadec-2-enoyl-CoA in the cytosol. Acyl-CoA dehydrogenase (hexadecanoyl-CoA) (EC 1.3.99.3), encoded by WP_068416424.1 or WP_068416916.1.
- (S)-3-Hydroxyhexadecanoyl-CoA <=> H2O + Trans-Hexadec-2-enoyl-CoA in the cytosol. 3-hydroxyacyl-CoA dehydratase (3-hydroxyhexadecanoyl-CoA) (EC 4.2.1.74), encoded by WP_068411655.1 or WP_068414432.1 or WP_068417123.1.
- 2 Acetyl-CoA <=> Acetoacetyl-CoA + CoA in the cytosol. Acetyl-CoA C-acetyltransferase (EC 2.3.1.9), encoded by WP_068410942.1 or WP_068413815.1 or WP_068416137.1.
- Acetoacetyl-CoA + H+ + NADH <=> (S)-3-Hydroxybutanoyl-CoA + NAD+ in the cytosol. 3-hydroxyacyl-CoA dehydrogenase (acetoacetyl-CoA) (EC 1.1.1.35), encoded by WP_068413565.1 or WP_068417123.1.
- (S)-3-Hydroxybutanoyl-CoA + NAD+ => Acetoacetyl-CoA + H+ + NADH in the cytosol. 3-hydroxyacyl-CoA dehydrogenase (acetoacetyl-CoA) (EC 1.1.1.35), encoded by WP_068417123.1.
- Acetyl-CoA + Butanoyl-CoA <=> 3-Oxohexanoyl-CoA + CoA in the cytosol. Acetyl-CoA C-acyltransferase (butanoyl-CoA) (r) (EC 2.3.1.9), encoded by WP_068410942.1.
- 3-Oxohexanoyl-CoA + H+ + NADH <=> (S)-3-Hydroxyhexanoyl-CoA + NAD+ in the cytosol. 3-hydroxyacyl-CoA dehydrogenase (3-oxohexanoyl-CoA) (EC 1.1.1.35), encoded by WP_068410937.1 or WP_068413565.1 or WP_068417123.1.
- (S)-3-Hydroxyhexanoyl-CoA + NAD+ => 3-Oxohexanoyl-CoA + H+ + NADH in the cytosol. 3-hydroxyacyl-CoA dehydrogenase (3-oxohexanoyl-CoA) (EC 1.1.1.35), encoded by WP_068417123.1.
- Acetyl-CoA + Hexanoyl-CoA (n-C6:0CoA) <=> 3-Oxooctanoyl-CoA + CoA in the cytosol. Acetyl-CoA C-acyltransferase (hexanoyl-CoA) (r) (EC 2.3.1.9), encoded by WP_068410942.1.
- 3-Oxooctanoyl-CoA + H+ + NADH <=> (S)-3-Hydroxyoctanoyl-CoA + NAD+ in the cytosol. 3-hydroxyacyl-CoA dehydrogenase (3-oxooctanoyl-CoA) (EC 1.1.1.35), encoded by WP_068410937.1 or WP_068413565.1 or WP_068417123.1.
- (S)-3-Hydroxyoctanoyl-CoA + NAD+ => 3-Oxooctanoyl-CoA + H+ + NADH in the cytosol. 3-hydroxyacyl-CoA dehydrogenase (3-oxooctanoyl-CoA) (EC 1.1.1.35), encoded by WP_068417123.1.
- Acetyl-CoA + Octanoyl-CoA (n-C8:0CoA) <=> 3-Oxodecanoyl-CoA + CoA in the cytosol. Acetyl-CoA C-acyltransferase (octanoyl-CoA) (r) (EC 2.3.1.9), encoded by WP_068410942.1.
- 3-Oxodecanoyl-CoA + H+ + NADH <=> (S)-3-Hydroxydecanoyl-CoA + NAD+ in the cytosol. 3-hydroxyacyl-CoA dehydrogenase (3-oxodecanoyl-CoA) (EC 1.1.1.35), encoded by WP_068410937.1 or WP_068413565.1 or WP_068417123.1.
- (S)-3-Hydroxydecanoyl-CoA <=> Trans-Dec-2-enoyl-CoA + H2O in the cytosol. 3-hydroxyacyl-CoA dehydratase (3-hydroxydecanoyl-CoA) (EC 4.2.1.74), encoded by WP_068411655.1 or WP_068414432.1 or WP_068417123.1.
- Decanoyl-CoA (n-C10:0CoA) + FAD <=> Trans-Dec-2-enoyl-CoA + FADH2 in the cytosol. Acyl-CoA dehydrogenase (decanoyl-CoA) (EC 1.3.99.3), encoded by WP_068416424.1 or WP_068416916.1.
- (S)-3-Hydroxydecanoyl-CoA + NAD+ => 3-Oxodecanoyl-CoA + H+ + NADH in the cytosol. 3-hydroxyacyl-CoA dehydrogenase (3-oxodecanoyl-CoA) (EC 1.1.1.35), encoded by WP_068417123.1.
- 3-Oxododecanoyl-CoA + CoA => Acetyl-CoA + Decanoyl-CoA (n-C10:0CoA) in the cytosol. Acetyl-CoA C-acyltransferase (decanoyl-CoA) (r) (EC 2.3.1.9), encoded by WP_068410942.1.
- Acetyl-CoA + Dodecanoyl-CoA (n-C12:0CoA) <=> 3-Oxotetradecanoyl-CoA + CoA in the cytosol. Acetyl-CoA C-acyltransferase (dodecanoyl-CoA) (r) (EC 2.3.1.9), encoded by WP_068410942.1.
- 3-Oxotetradecanoyl-CoA + H+ + NADH <=> (S)-3-Hydroxytetradecanoyl-CoA + NAD+ in the cytosol. 3-hydroxyacyl-CoA dehydrogenase (3-oxotetradecanoyl-CoA) (EC 1.1.1.35), encoded by WP_068410937.1 or WP_068413565.1 or WP_068417123.1.
- (S)-3-Hydroxytetradecanoyl-CoA + NAD+ => 3-Oxotetradecanoyl-CoA + H+ + NADH in the cytosol. 3-hydroxyacyl-CoA dehydrogenase (3-oxotetradecanoyl-CoA) (EC 1.1.1.35), encoded by WP_068417123.1.
- Acetyl-CoA + Tetradecanoyl-CoA (n-C14:0CoA) <=> 3-Oxohexadecanoyl-CoA + CoA in the cytosol. Acetyl-CoA C-acyltransferase (tetradecanoyl-CoA) (r) (EC 2.3.1.9), encoded by WP_068410942.1.
- 3-Oxohexadecanoyl-CoA + H+ + NADH <=> (S)-3-Hydroxyhexadecanoyl-CoA + NAD+ in the cytosol. 3-hydroxyacyl-CoA dehydrogenase (3-oxohexadecanoyl-CoA) (EC 1.1.1.35), encoded by WP_068410937.1 or WP_068413565.1 or WP_068417123.1.
- (S)-3-Hydroxyhexadecanoyl-CoA + NAD+ => 3-Oxohexadecanoyl-CoA + H+ + NADH in the cytosol. 3-hydroxyacyl-CoA dehydrogenase (3-oxohexadecanoyl-CoA) (EC 1.1.1.35), encoded by WP_068417123.1.
- 3-Oxooctadecanoyl-CoA + CoA <=> Acetyl-CoA + Palmitoyl-CoA (n-C16:0CoA) in the cytosol. Acetyl-CoA acyltransferase (hexadecanoyl-CoA), (r), no gene assigned.
- Acetyl-CoA + ATP + Bicarbonate => ADP + H+ + Malonyl-CoA + Phosphate in the cytosol. Acetyl-CoA carboxylase (EC 6.4.1.2), encoded by (WP_068415573.1 and WP_068415693.1) or (WP_068414606.1 and WP_068414608.1 and WP_068416741.1 and WP_068418600.1).
- Acyl carrier protein + Malonyl-CoA <=> CoA + Malonyl-[acyl-carrier protein] in the cytosol. Malonyl-CoA-ACP transacylase (EC 2.3.1.86), encoded by WP_068414288.1 or (WP_053223003.1 and WP_068414288.1).
- Acetyl-ACP + H+ + Malonyl-[acyl-carrier protein] => Acyl carrier protein + Acetoacetyl-ACP + CO2 in the cytosol. Beta-ketoacyl-ACP synthase (EC 2.3.1.86), encoded by WP_068411548.1 or WP_068413287.1 or WP_068414614.1 or (WP_068413940.1 and WP_068418606.1).
- Acyl carrier protein + Acetyl-CoA <=> Acetyl-ACP + CoA in the cytosol. Acetyl-CoA ACP transacylase (EC 2.3.1.86), encoded by WP_068411548.1 or WP_068411755.1 or WP_068413287.1 or WP_068414614.1 or WP_068418606.1 or (WP_053223003.1 and WP_068411755.1) or (WP_053223003.1 and WP_068413287.1).
- Acetyl-CoA + H+ + Malonyl-[acyl-carrier protein] => Acetoacetyl-ACP + CO2 + CoA in the cytosol. Beta-ketoacyl-ACP synthase (2) (EC 2.3.1.180), encoded by WP_068411548.1 or WP_068411755.1 or WP_068413287.1 or WP_068414614.1 or (WP_068413940.1 and WP_068418606.1).
- Dodecanoyl-ACP (n-C12:0ACP) + 2 H+ + Malonyl-[acyl-carrier protein] + NADPH => (R)-3-Hydroxytetradecanoyl-[acyl-carrier protein] + Acyl carrier protein + CO2 + NADP+ in the cytosol. 3-hydroxy-myristoyl-ACP synthesis, encoded by (WP_068409796.1 and WP_068413940.1 and WP_068418606.1) or (WP_068413940.1 and WP_068417761.1 and WP_068418606.1).
- H+ + Malonyl-[acyl-carrier protein] => Acetyl-ACP + CO2 in the cytosol. Malonyl-ACP decarboxylase (EC 4.1.1.87), encoded by WP_068411548.1 or WP_068413287.1 or WP_068413940.1 or WP_068414614.1.
- 3-Oxododecanoyl-CoA + H+ + NADH <=> (S)-3-Hydroxydodecanoyl-CoA + NAD+ in the cytosol. 3-hydroxyacyl-CoA dehydrogenase (3-oxododecanoyl-CoA) (EC 1.1.1.35), encoded by WP_068410937.1 or WP_068413565.1 or WP_068417123.1.
- (S)-3-Hydroxydodecanoyl-CoA + NAD+ => 3-Oxododecanoyl-CoA + H+ + NADH in the cytosol. 3-hydroxyacyl-CoA dehydrogenase (3-oxododecanoyl-CoA) (EC 1.1.1.35), encoded by WP_068417123.1.
- 3-Oxooctadecanoyl-CoA + H+ + NADH <=> (S)-3-Hydroxyoctadecanoyl-CoA + NAD+ in the cytosol. 3-hydroxyacyl-CoA dehydrogenase (3-oxooctadecanoyl-CoA), peroxisomal (EC 1.1.1.35), encoded by WP_068413565.1 or WP_068417123.1.
- (S)-3-Hydroxyoctadecanoyl-CoA + NAD+ => 3-Oxooctadecanoyl-CoA + H+ + NADH in the cytosol. 3-hydroxyacyl-CoA dehydrogenase (3-oxooctadecanoyl-CoA) (EC 1.1.1.35), encoded by WP_068417123.1.